# Protein biosynthesis > ribosome biogenesis > large ribosomal subunit (LSU) > LSU proteome > component RPP2

Organism: Vaccinium macrocarpon
Source: MapMan bin assignment (PLAZA 5.0)

Genes assigned to this bin (1):
- vmacro04485

Identifier: 17.1.2.1.47
Parent bin: Protein biosynthesis > ribosome biogenesis > large ribosomal subunit (LSU) > LSU proteome
